Pyridoxal phosphate biosynthesis in Caldalkalibacillus thermarum TA2.A1

Genome GCF_019856495.1 (Bacilli); 5 of 8 orthologous groups present.

- PdxB, 4-phosphoerythronate dehydrogenase (COG1052; EC 1.1.1.290): HUR95_RS04915 (WP_007502729.1, 330 aa)
  4-phospho-D-erythronate + NAD(+) = (R)-3-hydroxy-2-oxo-4-phosphooxybutanoate + NADH + H(+)
- dxs, Deoxyxylulose-5-phosphate synthase (COG1154; EC 2.2.1.7): HUR95_RS09655 (WP_222822522.1, 629 aa)
  D-glyceraldehyde 3-phosphate + pyruvate + H(+) = 1-deoxy-D-xylulose 5-phosphate + CO2
- pdxA, 4-hydroxy-L-threonine phosphate dehydrogenase PdxA (COG1995; EC 1.1.1.262): HUR95_RS08130 (WP_222823177.1, 331 aa)
  4-(phosphooxy)-L-threonine + NAD(+) = 3-amino-2-oxopropyl phosphate + CO2 + NADH
- SNZ1, Pyridoxal 5'-phosphate synthase subunit PdxS (COG0214; EC 4.3.3.6): HUR95_RS02580 (WP_007506001.1, 294 aa)
  aldehydo-D-ribose 5-phosphate + D-glyceraldehyde 3-phosphate + L-glutamine = pyridoxal 5'-phosphate + L-glutamate + phosphate + 3 H2O + H(+)
- SNZ2, Pyridoxal 5'-phosphate synthase subunit PdxT (glutamine amidotransferase) (COG0311; EC 4.3.3.6): HUR95_RS02585 (WP_222822910.1, 198 aa)
  aldehydo-D-ribose 5-phosphate + D-glyceraldehyde 3-phosphate + L-glutamine = pyridoxal 5'-phosphate + L-glutamate + phosphate + 3 H2O + H(+)
Not found in this genome: pdxJ (COG0854), pdxK (COG2240), pdxH (COG0259)
